MapMan bin: Nutrient uptake > phosphorus assimilation > phosphate uptake
Species: Solanum tuberosum
Database: MapMan bin assignment (Mercator4 v7, UniTato)
Identifier: 25.3.2
Parent bin: Nutrient uptake > phosphorus assimilation
Child terms with annotated genes: 25 > 3 > 2 > 5 (3); 25 > 3 > 2 > 4 (5); Nutrient uptake > phosphorus assimilation > phosphate uptake > phosphate transporter trafficking factor *(PHF1) (2); 25 > 3 > 2 > 1 (17); 25 > 3 > 2 > 2 (7)

25 > 3 > 2 > 5 (3):
Soltu.DM.02G004200 Soltu.DM.02G020430 Soltu.DM.07G017160

25 > 3 > 2 > 4 (5):
- Soltu.DM.06G011440
- Soltu.DM.11G009070
- Soltu.DM.11G009060
- LOC102579870 (RING-H2 finger protein ATL78)
- Sotub11g006350

Nutrient uptake > phosphorus assimilation > phosphate uptake > phosphate transporter trafficking factor *(PHF1) (2):
- Soltu.DM.11G004940
- Soltu.DM.07G016000

25 > 3 > 2 > 1 (17):
PGSC0003DMG400003839 Soltu.DM.03G000590 Soltu.DM.03G000610 Soltu.DM.03G000620 Soltu.DM.03G000630 Soltu.DM.04G037950 Soltu.DM.06G013650 Soltu.DM.06G013660 Soltu.DM.09G017510 Soltu.DM.09G017520 Soltu.DM.09G021250 Soltu.DM.09G021260 Soltu.DM.09G022290 Soltu.DM.09G022360 Soltu.DM.09G022370 Soltu.DM.09G026670 Soltu.DM.09G026680

25 > 3 > 2 > 2 (7):
- Soltu.DM.02G031490
- Soltu.DM.02G031500
- Soltu.DM.02G031510
- Soltu.DM.05G000050
- Soltu.DM.05G002250
- Soltu.DM.08G017370
- Soltu.DM.09G026960
